Pathway: Protein export - Mycoplasma seminis
KEGG pathway mses03060
Organism: Mycoplasma seminis (Prokaryotes > Bacteria > Mycoplasmatota > Mycoplasma)
The steps and any description are KEGG's general ones. This genome's genes are matched to them by orthology.
Class: Genetic Information Processing > Folding, sorting and degradation

The protein export is the active transport of proteins from the cytoplasm to the exterior of the cell, or to the periplasmic compartment in Gram-negative bacteria. The sec dependent pathway is the general protein export system that transports newly synthesized proteins into or across the cell membrane. The translocation channel is formed from a conserved trimeric membrane protein complex, called the Sec61/SecY complex. The twin-arginine translocation (Tat) pathway is another protein transport system that transports folded proteins in bacteria, archaea, and chloroplasts. Many Tat systems comprise three functionally different membrane proteins, TatA, TatB, and TatC, but TatA and TatE seem to have overlapping functions, with TatA having by far the more important role.

Genes
secY (Q8852_04100): preprotein translocase subunit SecY [K03076]
secE (Q8852_03370): preprotein translocase subunit SecE [K03073]
secG (Q8852_01570): preprotein translocase subunit SecG [K03075]
secDF (Q8852_03425): protein translocase subunit SecDF [K12257]
secA (Q8852_00495): preprotein translocase subunit SecA [K03070; EC 7.4.2.8]
ffh (Q8852_04350): signal recognition particle protein [K03106; EC 3.6.5.4]
ftsY (Q8852_01045): signal recognition particle-docking protein FtsY [K03110]
Q8852_00300: signal peptidase II [K03101; EC 3.4.23.36]
